One subsystem of Gudongella_oleilytica_strain_W6 (FreilichLab/Supplementary_methanogenesis), a genome-scale metabolic model of Gudongella oleilytica: 9 reactions and 2 genes.
The model file names no subsystems; reactions are grouped by the subsystem or pathway that their identifiers have in BiGG, VMH, KEGG or MetaCyc, so a group may be only a fragment of its pathway.

1. D ribulose 5 phosphate formate lyase L 3 4 dihydroxybutan 2 one 4 phosphate forming, EC 4.1.99.12
   D-Ribulose5-phosphate -> Formate + 3-4-dihydroxy-2-butanone4-phosphate + H+  (cytosol_0)

2. 5 amino 6 D ribitylaminouracil butanedionetransferase, EC 2.5.1.78
   3-4-dihydroxy-2-butanone4-phosphate + 4--1-D-Ribitylamino-5-aminouracil -> 2 H2O + 6-7-Dimethyl-8--1-D-ribityllumazine + Phosphate + H+  (cytosol_0)

3. 6 7 Dimethyl 8 1 D ribityllumazine 6 7 dimethyl 8 1 D ribityllumazine 2 3 butanediyltransferase, EC 2.5.1.9
   2 6-7-Dimethyl-8--1-D-ribityllumazine -> 4--1-D-Ribitylamino-5-aminouracil + Riboflavin  (cytosol_0)

4. ATP:riboflavin 5'-phosphotransferase, EC 2.7.1.26
   ATP + Riboflavin <-> FMN + ADP  (cytosol_0)
   Genes: fig_6666666_941699_peg_1151

5. ATP:FMN adenylyltransferase, EC 2.7.7.2
   ATP + FMN -> PPi + FAD  (cytosol_0)
   Genes: fig_6666666_941699_peg_1151

6. GTP 7 8 8 9 dihydrolase diphosphate forming, EC 3.5.4.25
   3 H2O + GTP -> PPi + 2,5-Diamino-6-(5'-phosphoribosylamino)-4-pyrimidineone + Formate + H+  (cytosol_0)

7. 2 5 Diamino 6 hydroxy 4 5 phosphoribosylamino pyrimidine 2 aminohydrolase, EC 3.5.4.26
   2,5-Diamino-6-(5'-phosphoribosylamino)-4-pyrimidineone + H2O + H+ -> 5-Amino-6--5-phosphoribosylaminouracil + NH3  (cytosol_0)
   Genes: fig_6666666_941699_peg_741

8. 5-amino-6-(5-phosphoribitylamino)uracil:NADP+ 1'-oxidoreductase, EC 1.1.1.193
   NADPH + 5-Amino-6--5-phosphoribosylaminouracil + H+ -> 5-Amino-6--5-phosphoribitylaminouracil + NADP  (cytosol_0)

9. pyrimidine phosphatase, EC 3.1.3.-, 3.1.3.104
   H2O + 5-Amino-6--5-phosphoribitylaminouracil -> 4--1-D-Ribitylamino-5-aminouracil + Phosphate + H+  (cytosol_0)

Subsystem: Riboflavin metabolism